Clusters of the STRING functional association network
Organism: Pseudonocardia autotrophica
Each line gives the genes, then the name.

eis (Enhanced intracellular survival protein); OSY40690.1 (Haloalkane dehalogenase); OSY40691.1 (Hypothetical protein); kstR2_10 (HTH-type transcriptional repressor KstR2); OSY40693.1 (2-acyl-glycerophospho-ethanolamine acyltransferase); OSY40694.1 (Hypothetical protein); OSY40399.1 (Purine nucleoside phosphoramidase); OSY40401.1 (Enterobactin exporter EntS); OSY39629.1 (Sulfite exporter TauE/SafE); OSY39630.1 (Hypothetical protein); OSY39631.1 (Hypothetical protein); comEA (ComE operon protein 1); OSY38361.1 (Major Facilitator Superfamily protein); OSY38080.1 (Hypothetical protein); OSY38081.1 (Hypothetical protein); entS_1 (Enterobactin exporter EntS); carB_2 (rRNA methyltransferase); entS_2 (Enterobactin exporter EntS); OSY36840.1 (Helix-turn-helix domain protein); OSY36842.1 (Hypothetical protein); chrA (Chromate transport protein); OSY36725.1 (Chromate resistance exported protein); OSY36726.1 (Hypothetical protein); merR1_4 (Mercuric resistance operon regulatory protein); merB (Alkylmercury lyase); OSY34741.1 (Hypothetical protein); OSY34742.1 (Molybdopterin biosynthesis protein MoeB); OSY34743.1 (Inosine 5-monophosphate dehydrogenase); OSY34744.1 (Hypothetical protein); OSY34745.1 (Putative multidrug-efflux transporter/MT1297); OSY34547.1 (Hypothetical protein); OSY34548.1 (Hypothetical protein) -> Mixed, incl. Transmembrane secretion effector, and Rhodanese-like domain superfamily
eis (Enhanced intracellular survival protein); OSY40690.1 (Haloalkane dehalogenase); OSY40691.1 (Hypothetical protein); kstR2_10 (HTH-type transcriptional repressor KstR2); OSY40693.1 (2-acyl-glycerophospho-ethanolamine acyltransferase); OSY40694.1 (Hypothetical protein); OSY40399.1 (Purine nucleoside phosphoramidase); OSY40401.1 (Enterobactin exporter EntS); comEA (ComE operon protein 1); OSY38361.1 (Major Facilitator Superfamily protein); OSY38080.1 (Hypothetical protein); OSY38081.1 (Hypothetical protein); entS_1 (Enterobactin exporter EntS); carB_2 (rRNA methyltransferase); entS_2 (Enterobactin exporter EntS); OSY36840.1 (Helix-turn-helix domain protein); OSY36842.1 (Hypothetical protein); merR1_4 (Mercuric resistance operon regulatory protein); merB (Alkylmercury lyase); OSY34741.1 (Hypothetical protein); OSY34742.1 (Molybdopterin biosynthesis protein MoeB); OSY34743.1 (Inosine 5-monophosphate dehydrogenase); OSY34744.1 (Hypothetical protein); OSY34745.1 (Putative multidrug-efflux transporter/MT1297) -> Mixed, incl. Transmembrane secretion effector, and Rhodanese-like domain superfamily
eis (Enhanced intracellular survival protein); OSY40690.1 (Haloalkane dehalogenase); OSY40691.1 (Hypothetical protein); kstR2_10 (HTH-type transcriptional repressor KstR2); OSY40693.1 (2-acyl-glycerophospho-ethanolamine acyltransferase); OSY40694.1 (Hypothetical protein); comEA (ComE operon protein 1); OSY38361.1 (Major Facilitator Superfamily protein); entS_1 (Enterobactin exporter EntS); carB_2 (rRNA methyltransferase); entS_2 (Enterobactin exporter EntS); OSY36840.1 (Helix-turn-helix domain protein); OSY36842.1 (Hypothetical protein) -> Mixed, incl. Transmembrane secretion effector, and SLBB domain
eis (Enhanced intracellular survival protein); comEA (ComE operon protein 1); OSY38361.1 (Major Facilitator Superfamily protein); entS_1 (Enterobactin exporter EntS); carB_2 (rRNA methyltransferase) -> Mixed, incl. SLBB domain, and Suppression of autophagy
OSY40690.1 (Haloalkane dehalogenase); OSY40691.1 (Hypothetical protein); kstR2_10 (HTH-type transcriptional repressor KstR2); OSY40693.1 (2-acyl-glycerophospho-ethanolamine acyltransferase); OSY40694.1 (Hypothetical protein) -> Mixed, incl. BetI-type transcriptional repressor, C-terminal, and Transmembrane secretion effector
merR1_4 (Mercuric resistance operon regulatory protein); merB (Alkylmercury lyase); OSY34741.1 (Hypothetical protein); OSY34742.1 (Molybdopterin biosynthesis protein MoeB); OSY34743.1 (Inosine 5-monophosphate dehydrogenase); OSY34744.1 (Hypothetical protein) -> Mixed, incl. Transcription regulator MerR, DNA binding, and Rhodanese-like domain superfamily
pobB_4 (Phenoxybenzoate dioxygenase subunit beta); bioI_2 (Biotin biosynthesis cytochrome P450); ptlI (Pentalenene oxygenase); OSY36983.1 (Cytochrome P450 105A3); pobB_8 (Phenoxybenzoate dioxygenase subunit beta); bioI_4 (Biotin biosynthesis cytochrome P450) -> Cytochrome P450, conserved site, and 2Fe-2S
OSY39629.1 (Sulfite exporter TauE/SafE); OSY39630.1 (Hypothetical protein); OSY39631.1 (Hypothetical protein); chrA (Chromate transport protein); OSY36725.1 (Chromate resistance exported protein); OSY36726.1 (Hypothetical protein) -> Mixed, incl. ChrB, N-terminal, and Conserved hypothetical protein 698
OSY43894.1 (Major Facilitator Superfamily protein); sdpR_1 (Transcriptional repressor SdpR); OSY44139.1 (Hypothetical protein); OSY43169.1 (Hypothetical protein); mshD_1 (Mycothiol acetyltransferase); OSY43328.1 (Lsr2); OSY43329.1 (Hypothetical protein); OSY42734.1 (Hypothetical protein); OSY42330.1 (Hypothetical protein); OSY42513.1 (Hypothetical protein); OSY42514.1 (Sortase family protein); sdpR_2 (Transcriptional repressor SdpR); OSY41790.1 (Hypothetical protein); OSY40924.1 (Hypothetical protein); OSY40925.1 (Leucine carboxyl methyltransferase); estB_4 (Esterase EstB); OSY40927.1 (Membrane protein of unknown function); OSY39447.1 (Bacterial transcription activator, effector binding domain); OSY38148.1 (Putative HTH-type transcriptional regulator/MT1864); OSY38149.1 (Hypothetical protein); OSY38150.1 (Hypothetical protein); sdpR_4 (Transcriptional repressor SdpR); lsr2_3 (Nucleoid-associated protein Lsr2); oxlT_2 (Oxalate:formate antiporter); sdpR_6 (Transcriptional repressor SdpR); OSY36341.1 (Hypothetical protein); OSY36342.1 (Hypothetical protein); OSY36343.1 (Hypothetical protein); Acr3 (Sodium Bile acid symporter family protein); OSY36345.1 (Cytochrome P450 107B1); zraR_2 (Transcriptional regulatory protein ZraR); OSY36349.1 (Hypothetical protein); scoF_3 (Cold shock protein ScoF); sdpR_8 (Transcriptional repressor SdpR); OSY35282.1 (Glyoxalase/Bleomycin resistance protein/Dioxygenase superfamily protei); OSY34939.1 (Putative ABC transporter ATP-binding protein); yusO_3 (Putative HTH-type transcriptional regulator YusO); OSY34941.1 (NAD dependent epimerase/dehydratase family protein); OSY34472.1 (Hypothetical protein); ysnE (Putative N-acetyltransferase YsnE); OSY34474.1 (Hypothetical protein); lsr2_4 (Nucleoid-associated protein Lsr2); OSY34476.1 (Short chain dehydrogenase); OSY34477.1 (Hypothetical protein); OSY34478.1 (Hypothetical protein) -> Mixed, incl. Dihydrofolate reductase activity, and Helix_turn_helix, Arsenical Resistance Operon Repressor
OSY43894.1 (Major Facilitator Superfamily protein); sdpR_1 (Transcriptional repressor SdpR); OSY44139.1 (Hypothetical protein); OSY43169.1 (Hypothetical protein); mshD_1 (Mycothiol acetyltransferase); OSY43328.1 (Lsr2); OSY43329.1 (Hypothetical protein); OSY42734.1 (Hypothetical protein); OSY42330.1 (Hypothetical protein); OSY42513.1 (Hypothetical protein); OSY42514.1 (Sortase family protein); sdpR_2 (Transcriptional repressor SdpR); OSY41790.1 (Hypothetical protein); OSY40924.1 (Hypothetical protein); OSY40925.1 (Leucine carboxyl methyltransferase); estB_4 (Esterase EstB); OSY40927.1 (Membrane protein of unknown function); OSY39447.1 (Bacterial transcription activator, effector binding domain); OSY38148.1 (Putative HTH-type transcriptional regulator/MT1864); OSY38149.1 (Hypothetical protein); OSY38150.1 (Hypothetical protein); sdpR_4 (Transcriptional repressor SdpR); lsr2_3 (Nucleoid-associated protein Lsr2); oxlT_2 (Oxalate:formate antiporter); sdpR_6 (Transcriptional repressor SdpR); OSY36341.1 (Hypothetical protein); OSY36342.1 (Hypothetical protein); OSY36343.1 (Hypothetical protein); Acr3 (Sodium Bile acid symporter family protein); OSY36345.1 (Cytochrome P450 107B1); zraR_2 (Transcriptional regulatory protein ZraR); OSY36349.1 (Hypothetical protein); scoF_3 (Cold shock protein ScoF); sdpR_8 (Transcriptional repressor SdpR); OSY35282.1 (Glyoxalase/Bleomycin resistance protein/Dioxygenase superfamily protei); OSY34939.1 (Putative ABC transporter ATP-binding protein); yusO_3 (Putative HTH-type transcriptional regulator YusO); OSY34941.1 (NAD dependent epimerase/dehydratase family protein) -> Mixed, incl. Dihydrofolate reductase activity, and Helix_turn_helix, Arsenical Resistance Operon Repressor
sdpR_1 (Transcriptional repressor SdpR); OSY44139.1 (Hypothetical protein); OSY43169.1 (Hypothetical protein); OSY43328.1 (Lsr2); OSY43329.1 (Hypothetical protein); OSY42734.1 (Hypothetical protein); OSY42330.1 (Hypothetical protein); sdpR_2 (Transcriptional repressor SdpR); OSY41790.1 (Hypothetical protein); OSY40924.1 (Hypothetical protein); OSY40925.1 (Leucine carboxyl methyltransferase); estB_4 (Esterase EstB); OSY40927.1 (Membrane protein of unknown function); OSY38150.1 (Hypothetical protein); sdpR_4 (Transcriptional repressor SdpR); lsr2_3 (Nucleoid-associated protein Lsr2); oxlT_2 (Oxalate:formate antiporter); sdpR_6 (Transcriptional repressor SdpR); OSY36341.1 (Hypothetical protein); OSY36342.1 (Hypothetical protein); OSY36343.1 (Hypothetical protein); Acr3 (Sodium Bile acid symporter family protein); OSY36345.1 (Cytochrome P450 107B1); zraR_2 (Transcriptional regulatory protein ZraR); OSY36349.1 (Hypothetical protein); scoF_3 (Cold shock protein ScoF); sdpR_8 (Transcriptional repressor SdpR); OSY35282.1 (Glyoxalase/Bleomycin resistance protein/Dioxygenase superfamily protei) -> Mixed, incl. Dihydrofolate reductase activity, and Helix_turn_helix, Arsenical Resistance Operon Repressor
sdpR_1 (Transcriptional repressor SdpR); OSY42734.1 (Hypothetical protein); sdpR_2 (Transcriptional repressor SdpR); OSY41790.1 (Hypothetical protein); OSY38150.1 (Hypothetical protein); sdpR_4 (Transcriptional repressor SdpR); oxlT_2 (Oxalate:formate antiporter); sdpR_6 (Transcriptional repressor SdpR); OSY36341.1 (Hypothetical protein); OSY36342.1 (Hypothetical protein); OSY36343.1 (Hypothetical protein); Acr3 (Sodium Bile acid symporter family protein); OSY36345.1 (Cytochrome P450 107B1); zraR_2 (Transcriptional regulatory protein ZraR); OSY36349.1 (Hypothetical protein); scoF_3 (Cold shock protein ScoF); sdpR_8 (Transcriptional repressor SdpR); OSY35282.1 (Glyoxalase/Bleomycin resistance protein/Dioxygenase superfamily protei) -> Mixed, incl. Helix_turn_helix, Arsenical Resistance Operon Repressor, and Activator of Hsp90 ATPase homologue 1-like, C-terminal
oxlT_2 (Oxalate:formate antiporter); sdpR_6 (Transcriptional repressor SdpR); OSY36341.1 (Hypothetical protein); OSY36342.1 (Hypothetical protein); OSY36343.1 (Hypothetical protein); Acr3 (Sodium Bile acid symporter family protein); OSY36345.1 (Cytochrome P450 107B1); zraR_2 (Transcriptional regulatory protein ZraR); OSY36349.1 (Hypothetical protein); scoF_3 (Cold shock protein ScoF) -> Mixed, incl. Dihydrofolate reductase activity, and Cholestanetriol 26-monooxygenase activity
oxlT_2 (Oxalate:formate antiporter); sdpR_6 (Transcriptional repressor SdpR); OSY36341.1 (Hypothetical protein); OSY36342.1 (Hypothetical protein); OSY36343.1 (Hypothetical protein) -> Dihydrofolate reductase activity, and Activator of Hsp90 ATPase homologue 1-like, C-terminal
sdpR_1 (Transcriptional repressor SdpR); sdpR_2 (Transcriptional repressor SdpR); OSY41790.1 (Hypothetical protein); OSY38150.1 (Hypothetical protein); sdpR_4 (Transcriptional repressor SdpR) -> Activator of Hsp90 ATPase homologue 1-like, C-terminal, and Helix_turn_helix, Arsenical Resistance Operon Repressor
OSY44139.1 (Hypothetical protein); OSY43169.1 (Hypothetical protein); OSY43328.1 (Lsr2); OSY43329.1 (Hypothetical protein); OSY42330.1 (Hypothetical protein); lsr2_3 (Nucleoid-associated protein Lsr2) -> Dihydrofolate reductase activity, and Lsr2, dimerization domain
OSY43894.1 (Major Facilitator Superfamily protein); OSY38148.1 (Putative HTH-type transcriptional regulator/MT1864); OSY38149.1 (Hypothetical protein); OSY34939.1 (Putative ABC transporter ATP-binding protein); yusO_3 (Putative HTH-type transcriptional regulator YusO); OSY34941.1 (NAD dependent epimerase/dehydratase family protein) -> Mixed, incl. Transcriptional regulator MarR-type, conserved site, and NAD-dependent epimerase/dehydratase
ysnE (Putative N-acetyltransferase YsnE); OSY34474.1 (Hypothetical protein); lsr2_4 (Nucleoid-associated protein Lsr2); OSY34476.1 (Short chain dehydrogenase); OSY34477.1 (Hypothetical protein); OSY34478.1 (Hypothetical protein) -> Mixed, incl. DNA protection, and Acetyltransferase (GNAT) domain
OSY42742.1 (Hypothetical protein); OSY42334.1 (Glyoxalase-like domain protein); suaB_1 (Ferredoxin-1); OSY42157.1 (Phenazine biosynthesis-like protein); OSY42158.1 (Hypothetical protein); OSY42160.1 (Hypothetical protein); sigJ_1 (ECF RNA polymerase sigma factor SigJ); OSY41415.1 (YCII-related domain protein); OSY41416.1 (RNA polymerase sigma factor SigJ); OSY41505.1 (Glyoxalase-like domain protein); OSY40930.1 (Hypothetical protein); degU_4 (Transcriptional regulatory protein DegU); OSY40932.1 (Hypothetical protein); OSY40698.1 (Hypothetical protein); OSY39725.1 (Antitoxin VbhA); vbhT (Adenosine monophosphate-protein transferase VbhT); OSY39267.1 (HTH domain protein); OSY39268.1 (Antibiotic biosynthesis monooxygenase); lcfB_15 (Long-chain-fatty-acid--CoA ligase); OSY38675.1 (Putative cyclase); OSY38676.1 (YCII-related domain protein); sigI (Putative ECF RNA polymerase sigma factor SigI); OSY38722.1 (Hypothetical protein); frc_5 (Formyl-coenzyme A transferase); OSY36528.1 (HTH domain protein); OSY36529.1 (Hypothetical protein); OSY36543.1 (Soluble epoxide hydrolase); OSY35487.1 (Hypothetical protein); OSY35488.1 (Hypothetical protein); OSY34608.1 (Glyoxalase-like domain protein); OSY34499.1 (MOSC domain protein) -> Mostly uncharacterized, incl. Epoxide hydrolase, and Domain of unknown function DUF6596
OSY42742.1 (Hypothetical protein); OSY42334.1 (Glyoxalase-like domain protein); suaB_1 (Ferredoxin-1); OSY42157.1 (Phenazine biosynthesis-like protein); OSY42158.1 (Hypothetical protein); OSY42160.1 (Hypothetical protein); sigJ_1 (ECF RNA polymerase sigma factor SigJ); OSY41415.1 (YCII-related domain protein); OSY41416.1 (RNA polymerase sigma factor SigJ); OSY40930.1 (Hypothetical protein); degU_4 (Transcriptional regulatory protein DegU); OSY40932.1 (Hypothetical protein); OSY40698.1 (Hypothetical protein); lcfB_15 (Long-chain-fatty-acid--CoA ligase); OSY38675.1 (Putative cyclase); OSY38676.1 (YCII-related domain protein); sigI (Putative ECF RNA polymerase sigma factor SigI); OSY38722.1 (Hypothetical protein); frc_5 (Formyl-coenzyme A transferase); OSY36528.1 (HTH domain protein); OSY36529.1 (Hypothetical protein); OSY36543.1 (Soluble epoxide hydrolase); OSY35487.1 (Hypothetical protein); OSY35488.1 (Hypothetical protein); OSY34499.1 (MOSC domain protein) -> Mostly uncharacterized, incl. Epoxide hydrolase, and Domain of unknown function DUF6596
OSY42742.1 (Hypothetical protein); OSY42334.1 (Glyoxalase-like domain protein); suaB_1 (Ferredoxin-1); OSY42157.1 (Phenazine biosynthesis-like protein); OSY42158.1 (Hypothetical protein); OSY42160.1 (Hypothetical protein); sigJ_1 (ECF RNA polymerase sigma factor SigJ); OSY41415.1 (YCII-related domain protein); OSY41416.1 (RNA polymerase sigma factor SigJ); OSY40698.1 (Hypothetical protein); lcfB_15 (Long-chain-fatty-acid--CoA ligase); OSY38675.1 (Putative cyclase); OSY38676.1 (YCII-related domain protein); sigI (Putative ECF RNA polymerase sigma factor SigI); OSY38722.1 (Hypothetical protein); OSY35487.1 (Hypothetical protein); OSY35488.1 (Hypothetical protein); OSY34499.1 (MOSC domain protein) -> Mixed, incl. Domain of unknown function DUF6596, and Bacterial protein of unknown function (DUF899)
OSY41415.1 (YCII-related domain protein); OSY41416.1 (RNA polymerase sigma factor SigJ); OSY40698.1 (Hypothetical protein); lcfB_15 (Long-chain-fatty-acid--CoA ligase); OSY38675.1 (Putative cyclase); OSY38676.1 (YCII-related domain protein); sigI (Putative ECF RNA polymerase sigma factor SigI); OSY38722.1 (Hypothetical protein) -> Mixed, incl. Domain of unknown function DUF6596, and YCII-related
OSY42334.1 (Glyoxalase-like domain protein); suaB_1 (Ferredoxin-1); OSY42157.1 (Phenazine biosynthesis-like protein); OSY42158.1 (Hypothetical protein); OSY42160.1 (Hypothetical protein); sigJ_1 (ECF RNA polymerase sigma factor SigJ) -> Mixed, incl. Bleomycin resistance protein, and Phenazine biosynthesis-like protein
OSY40930.1 (Hypothetical protein); degU_4 (Transcriptional regulatory protein DegU); OSY40932.1 (Hypothetical protein); frc_5 (Formyl-coenzyme A transferase); OSY36528.1 (HTH domain protein); OSY36529.1 (Hypothetical protein); OSY36543.1 (Soluble epoxide hydrolase) -> Mixed, incl. Epoxide hydrolase, and HTH domain
OSY41505.1 (Glyoxalase-like domain protein); OSY39725.1 (Antitoxin VbhA); vbhT (Adenosine monophosphate-protein transferase VbhT); OSY39267.1 (HTH domain protein); OSY39268.1 (Antibiotic biosynthesis monooxygenase); OSY34608.1 (Glyoxalase-like domain protein) -> Mixed, incl. HTH domain, and Fic/DOC family
cmpR_1 (HTH-type transcriptional activator CmpR); MarR_2 (DNA-binding transcriptional repressor MarR); lytR_1 (Transcriptional regulator LytR); hcaR_1 (Hca operon transcriptional activator); pucR_2 (Purine catabolism regulatory protein); cysL_1 (HTH-type transcriptional regulator CysL); dgdA (2,2-dialkylglycine decarboxylase); oxyR_1 (Hydrogen peroxide-inducible genes activator); hcaR_2 (Hca operon transcriptional activator); gltC_2 (HTH-type transcriptional regulator GltC); cdhR_1 (HTH-type transcriptional regulator CdhR); OSY42318.1 (Carboxylesterase); OSY42319.1 (Bacterial regulatory proteins, tetR family); OSY42367.1 (Hypothetical protein); gbpR (HTH-type transcriptional regulator GbpR); ywtF (Putative transcriptional regulator YwtF); yofA (HTH-type transcriptional regulator YofA); gltC_3 (HTH-type transcriptional regulator GltC); gltC_4 (HTH-type transcriptional regulator GltC); cynR_1 (HTH-type transcriptional regulator CynR); oxyR_2 (Hydrogen peroxide-inducible genes activator); cynR_2 (HTH-type transcriptional regulator CynR); hcaR_3 (Hca operon transcriptional activator); rhlG_2 (Rhamnolipids biosynthesis 3-oxoacyl-[acyl-carrier-protein] reductase); hcaR_4 (Hca operon transcriptional activator); hcaR_5 (Hca operon transcriptional activator); gltC_5 (HTH-type transcriptional regulator GltC); cobB_1 (NAD-dependent protein deacylase); cobB_2 (NAD-dependent protein deacetylase); benM_1 (HTH-type transcriptional regulator BenM); benM_2 (HTH-type transcriptional regulator BenM); eamA (Putative amino-acid metabolite efflux pump); gltC_6 (HTH-type transcriptional regulator GltC); OSY39081.1 (Hypothetical protein); OSY38950.1 (Hypothetical protein); betI_3 (HTH-type transcriptional regulator BetI); cmpR_2 (HTH-type transcriptional activator CmpR); hcaR_7 (Hca operon transcriptional activator); gltC_7 (HTH-type transcriptional regulator GltC); gltC_9 (HTH-type transcriptional regulator GltC); OSY37209.1 (Hypothetical protein); dmlR (HTH-type transcriptional regulator DmlR); yodB_2 (HTH-type transcriptional regulator YodB); OSY35600.1 (Hypothetical protein); cysL_2 (HTH-type transcriptional regulator CysL); oxyR_3 (Hydrogen peroxide-inducible genes activator); oxyR_4 (Hydrogen peroxide-inducible genes activator); ideR_2 (Iron-dependent repressor IdeR); cmpR_3 (HTH-type transcriptional activator CmpR); cmpR_4 (HTH-type transcriptional activator CmpR); nicS (HTH-type transcriptional repressor NicS) -> Transcription regulator HTH, LysR, and Sir2 family
cmpR_1 (HTH-type transcriptional activator CmpR); hcaR_1 (Hca operon transcriptional activator); cysL_1 (HTH-type transcriptional regulator CysL); dgdA (2,2-dialkylglycine decarboxylase); oxyR_1 (Hydrogen peroxide-inducible genes activator); hcaR_2 (Hca operon transcriptional activator); gltC_2 (HTH-type transcriptional regulator GltC); gbpR (HTH-type transcriptional regulator GbpR); yofA (HTH-type transcriptional regulator YofA); gltC_3 (HTH-type transcriptional regulator GltC); gltC_4 (HTH-type transcriptional regulator GltC); cynR_1 (HTH-type transcriptional regulator CynR); oxyR_2 (Hydrogen peroxide-inducible genes activator); cynR_2 (HTH-type transcriptional regulator CynR); hcaR_4 (Hca operon transcriptional activator); hcaR_5 (Hca operon transcriptional activator); gltC_5 (HTH-type transcriptional regulator GltC); benM_1 (HTH-type transcriptional regulator BenM); benM_2 (HTH-type transcriptional regulator BenM); eamA (Putative amino-acid metabolite efflux pump); gltC_6 (HTH-type transcriptional regulator GltC); cmpR_2 (HTH-type transcriptional activator CmpR); hcaR_7 (Hca operon transcriptional activator); gltC_7 (HTH-type transcriptional regulator GltC); gltC_9 (HTH-type transcriptional regulator GltC); dmlR (HTH-type transcriptional regulator DmlR); OSY35600.1 (Hypothetical protein); cysL_2 (HTH-type transcriptional regulator CysL); oxyR_3 (Hydrogen peroxide-inducible genes activator); oxyR_4 (Hydrogen peroxide-inducible genes activator); cmpR_3 (HTH-type transcriptional activator CmpR); cmpR_4 (HTH-type transcriptional activator CmpR) -> Transcription regulator HTH, LysR
cmpR_1 (HTH-type transcriptional activator CmpR); hcaR_1 (Hca operon transcriptional activator); cysL_1 (HTH-type transcriptional regulator CysL); hcaR_2 (Hca operon transcriptional activator); gltC_2 (HTH-type transcriptional regulator GltC); gbpR (HTH-type transcriptional regulator GbpR); yofA (HTH-type transcriptional regulator YofA); gltC_3 (HTH-type transcriptional regulator GltC); gltC_4 (HTH-type transcriptional regulator GltC); cynR_1 (HTH-type transcriptional regulator CynR); oxyR_2 (Hydrogen peroxide-inducible genes activator); cynR_2 (HTH-type transcriptional regulator CynR); hcaR_4 (Hca operon transcriptional activator); hcaR_5 (Hca operon transcriptional activator); gltC_5 (HTH-type transcriptional regulator GltC); benM_1 (HTH-type transcriptional regulator BenM); benM_2 (HTH-type transcriptional regulator BenM); cmpR_2 (HTH-type transcriptional activator CmpR); hcaR_7 (Hca operon transcriptional activator); gltC_7 (HTH-type transcriptional regulator GltC); gltC_9 (HTH-type transcriptional regulator GltC); dmlR (HTH-type transcriptional regulator DmlR); oxyR_3 (Hydrogen peroxide-inducible genes activator); oxyR_4 (Hydrogen peroxide-inducible genes activator); cmpR_3 (HTH-type transcriptional activator CmpR); cmpR_4 (HTH-type transcriptional activator CmpR) -> Transcription regulator HTH, LysR
hcaR_1 (Hca operon transcriptional activator); cysL_1 (HTH-type transcriptional regulator CysL); gltC_2 (HTH-type transcriptional regulator GltC); gbpR (HTH-type transcriptional regulator GbpR); gltC_3 (HTH-type transcriptional regulator GltC); cynR_1 (HTH-type transcriptional regulator CynR); oxyR_2 (Hydrogen peroxide-inducible genes activator); cynR_2 (HTH-type transcriptional regulator CynR); hcaR_4 (Hca operon transcriptional activator); hcaR_5 (Hca operon transcriptional activator); gltC_5 (HTH-type transcriptional regulator GltC); benM_1 (HTH-type transcriptional regulator BenM); benM_2 (HTH-type transcriptional regulator BenM); cmpR_2 (HTH-type transcriptional activator CmpR); hcaR_7 (Hca operon transcriptional activator); gltC_9 (HTH-type transcriptional regulator GltC); dmlR (HTH-type transcriptional regulator DmlR); oxyR_3 (Hydrogen peroxide-inducible genes activator); oxyR_4 (Hydrogen peroxide-inducible genes activator); cmpR_3 (HTH-type transcriptional activator CmpR); cmpR_4 (HTH-type transcriptional activator CmpR) -> Transcription regulator HTH, LysR
gltC_2 (HTH-type transcriptional regulator GltC); gbpR (HTH-type transcriptional regulator GbpR); gltC_3 (HTH-type transcriptional regulator GltC); cynR_1 (HTH-type transcriptional regulator CynR); cynR_2 (HTH-type transcriptional regulator CynR); hcaR_4 (Hca operon transcriptional activator); benM_1 (HTH-type transcriptional regulator BenM); benM_2 (HTH-type transcriptional regulator BenM); hcaR_7 (Hca operon transcriptional activator); dmlR (HTH-type transcriptional regulator DmlR); oxyR_4 (Hydrogen peroxide-inducible genes activator); cmpR_3 (HTH-type transcriptional activator CmpR); cmpR_4 (HTH-type transcriptional activator CmpR) -> Transcription regulator HTH, LysR
